EMBL GEMs Lactobacillus farraginis DSM 18382 JCM 14108: Glycine, serine and threonine metabolism
Organism: Lactobacillus farraginis DSM 18382 JCM 14108
3 reactions and 1 gene.
The model file names no subsystems; reactions are grouped by the subsystem or pathway that their identifiers have in BiGG, VMH, KEGG or MetaCyc, so a group may be only a fragment of its pathway.

- Betaine aldehyde + H2O + NAD+ → Glycine betaine + 2 H+ + NADH in the cytosol. Betaine-aldehyde dehydrogenase (EC 1.2.1.8), encoded by WP_051995942.1.
- Glycine + H+ + Lipoylprotein → CO2 + S Aminomethyldihydrolipoylprotein in the cytosol. Glycine-cleavage complex (EC 1.4.4.2), no gene assigned.
- 2-Oxobutanoate + CoA + NAD+ → CO2 + NADH + Propanoyl-CoA in the cytosol. 2-Oxobutanoate dehydrogenase, cytosolic, no gene assigned.